Organism: Catellatospora coxensis. Proteins placed by automatic annotation (unreviewed entries).

Sub-pathway: L-serine from 3-phospho-D-glycerate
Step 1 of 3: phosphoglycerate dehydrogenase (EC 1.1.1.95); 2-oxoglutarate reductase (EC 1.1.1.399). Genes: Cco03nite_39280 (A0A8J3KW20)
  (2R)-3-phosphoglycerate + NAD(+) = 3-phosphooxypyruvate + NADH + H(+) [RHEA:12641]
  (R)-2-hydroxyglutarate + NAD(+) = 2-oxoglutarate + NADH + H(+) [RHEA:49612]
Step 2 of 3: phosphoserine transaminase (EC 2.6.1.52). Genes: serC (Cco03nite_57930, A0A8J3PA70)
  O-phospho-L-serine + 2-oxoglutarate = 3-phosphooxypyruvate + L-glutamate [RHEA:14329]
  4-(phosphooxy)-L-threonine + 2-oxoglutarate = (R)-3-hydroxy-2-oxo-4-phosphooxybutanoate + L-glutamate [RHEA:16573]

Pathway: L-serine biosynthesis (amino-acid biosynthesis) in Catellatospora coxensis.
